Pathway: alpha-Linolenic acid metabolism - Yersinia massiliensis
KEGG pathway yma00592
Organism: Yersinia massiliensis (Prokaryotes > Bacteria > Enterobacteria > Yersinia)
Genes are placed on KEGG's reference pathway by orthology. The organism may not use every step.
Class: Metabolism > Lipid metabolism

Reactions:
* 3-Oxo-OPC8-CoA => OPC6-CoA. OPC6-CoA + Acetyl-CoA <=> CoA + 3-Oxo-OPC8-CoA (R07891, EC 2.3.1.16). Catalysed by acetyl-CoA acyltransferase: fadI (DA391_06950), DA391_21510.
* 3-Oxo-OPC6-CoA => OPC4-CoA. OPC4-CoA + Acetyl-CoA <=> CoA + 3-Oxo-OPC6-CoA (R07895, EC 2.3.1.16). Catalysed by acetyl-CoA acyltransferase: fadI, DA391_21510.
* 3-Oxo-OPC4-CoA => (+)-7-Isojasmonic acid CoA. (+)-7-Isojasmonic acid CoA + Acetyl-CoA <=> CoA + 3-Oxo-OPC4-CoA (R07899, EC 2.3.1.16). Catalysed by acetyl-CoA acyltransferase: fadI, DA391_21510.

Other genes on the map:
* DA391_21825: phospholipase
